Fructose and mannose metabolism - Blastomyces gilchristii
KEGG pathway bgh00051
Organism: Blastomyces gilchristii (Eukaryotes > Fungi > Ascomycetes > Eurotiomycetes)
The steps and any description are KEGG's general ones. This genome's genes are matched to them by orthology.
Class: Metabolism > Carbohydrate metabolism

GDP-Man biosynthesis, Man => GDP-Man (module M01015, complete in this genome)
1) D-Mannose => D-Mannose 6-phosphate. ATP + D-Mannose <=> ADP + D-Mannose 6-phosphate (R01326, EC 2.7.1.1). Catalysed by hexokinase: BDBG_05425, BDBG_06922, BDBG_07036.
2) D-Mannose 6-phosphate <=> D-Mannose 1-phosphate (R01818, EC 5.4.2.8). Catalysed by phosphomannomutase: BDBG_01752.
3) D-Mannose 1-phosphate => GDP-mannose. GTP + D-Mannose 1-phosphate <=> Diphosphate + GDP-mannose (R00885, EC 2.7.7.13). Catalysed by mannose-1-phosphate guanylyltransferase: BDBG_03451, BDBG_07224.

Further reactions
D-Fructose 6-phosphate <=> D-Mannose 6-phosphate. D-Mannose 6-phosphate <=> D-Fructose 6-phosphate (R00772, EC 5.3.1.8). Catalysed by mannose-6-phosphate isomerase: BDBG_03815.
D-Fructose => D-Fructose 6-phosphate. ATP + D-Fructose <=> ADP + D-Fructose 6-phosphate (R00760, EC 2.7.1.1). Catalysed by hexokinase: BDBG_05425, BDBG_06922, BDBG_07036.
D-Fructose 6-phosphate => D-Fructose 1,6-bisphosphate. ATP + D-Fructose 6-phosphate <=> ADP + D-Fructose 1,6-bisphosphate (R00756, EC 2.7.1.11). Catalysed by 6-phosphofructokinase 1: BDBG_08711.
D-Fructose 1,6-bisphosphate => D-Fructose 6-phosphate. D-Fructose 1,6-bisphosphate + H2O <=> D-Fructose 6-phosphate + Orthophosphate (R00762, EC 3.1.3.11). Catalysed by fructose-1,6-bisphosphatase I: BDBG_06849.
D-Fructose 1,6-bisphosphate <=> D-Glyceraldehyde 3-phosphate. D-Fructose 1,6-bisphosphate <=> Glycerone phosphate + D-Glyceraldehyde 3-phosphate (R01068, EC 4.1.2.13). Catalysed by fructose-bisphosphate aldolase, class II: BDBG_03408, BDBG_06263.
D-Glyceraldehyde 3-phosphate <=> Glycerone phosphate (R01015, EC 5.3.1.1). Catalysed by triosephosphate isomerase (TIM): BDBG_07281, BDBG_08297.
D-Fructose 6-phosphate => beta-D-Fructose 2,6-bisphosphate. ATP + D-Fructose 6-phosphate <=> ADP + beta-D-Fructose 2,6-bisphosphate (R13202, EC 2.7.1.105). Catalysed by 6-phosphofructo-2-kinase: BDBG_06075.
beta-D-Fructose 2,6-bisphosphate => D-Fructose 6-phosphate. beta-D-Fructose 2,6-bisphosphate + H2O <=> D-Fructose 6-phosphate + Orthophosphate (R00763, EC 3.1.3.46). Catalysed by 6-phosphofructo-2-kinase / fructose-2,6-biphosphatase 2: BDBG_05722; 6-phosphofructo-2-kinase / fructose-2,6-biphosphatase 4: BDBG_09408.
D-Fructose => D-Fructose 1-phosphate. ATP + D-Fructose <=> ADP + D-Fructose 1-phosphate (R00866, EC 2.7.1.3). Catalysed by ketohexokinase: BDBG_06300.
D-Fructose 1-phosphate <=> Glycerone phosphate + D-Glyceraldehyde (R02568, EC 4.1.2.13). Catalysed by fructose-bisphosphate aldolase, class II: BDBG_03408, BDBG_06263.
D-Glyceraldehyde => D-Glyceraldehyde 3-phosphate. ATP + D-Glyceraldehyde <=> ADP + D-Glyceraldehyde 3-phosphate (R01059, EC 2.7.1.28). Catalysed by triose/dihydroxyacetone kinase / FAD-AMP lyase (cyclizing): BDBG_08255.
ADP-mannose => D-Mannose 1-phosphate. ADP-mannose + H2O <=> AMP + D-Mannose 1-phosphate (R02677, EC 3.6.1.21). Catalysed by ADP-sugar diphosphatase: BDBG_03746.
D-Sorbitol <=> D-Fructose. D-Sorbitol + NAD+ <=> D-Fructose + NADH + H+ (R00875, EC 1.1.1.14). Catalysed by L-iditol 2-dehydrogenase: BDBG_06386.
D-Allose 6-phosphate <=> D-Allulose 6-phosphate (R09030, EC 5.3.1.6). Catalysed by ribose 5-phosphate isomerase B: BDBG_07282.
L-Sorbose => D-Sorbitol. D-Sorbitol + NADP+ <=> L-Sorbose + NADPH + H+ (R07346, EC 1.1.1.289). Catalysed by sorbose reductase: BDBG_01254.
D-Mannitol 1-phosphate <=> D-Fructose 6-phosphate. D-Mannitol 1-phosphate + NAD+ <=> D-Fructose 6-phosphate + NADH + H+ (R00758, EC 1.1.1.17). Catalysed by mannitol-1-phosphate 5-dehydrogenase: BDBG_09232.

Compounds on the reference map, across all species
D-Fructose 6-phosphate; D-Fructose; GDP-mannose; Glycerone phosphate; D-Glyceraldehyde 3-phosphate; D-Mannose; (S)-Lactate; L-Sorbose; alpha-D-Glucose; D-Mannose 6-phosphate; GDP-L-fucose; D-Fructose 1,6-bisphosphate; Mannitol; (S)-Lactaldehyde; Mannan; L-Rhamnose; D-Glyceraldehyde; D-Mannose 1-phosphate; D-Mannitol 1-phosphate; beta-D-Fructose 2,6-bisphosphate; D-Sorbitol; L-Rhamnulose; GDP-D-mannuronate; L-Fucose; D-Fructose 1-phosphate; Sorbitol 6-phosphate; L-Fuculose 1-phosphate; L-Rhamnulose 1-phosphate; GDP-4-dehydro-6-deoxy-D-mannose; Fructan; D-Allose; L-Fuconate; L-Fuculose; (Alginate)n; L-Rhamnonate; L-Rhamnofuranose; 1,4-beta-D-Mannan; Sorbose 1-phosphate; D-Allose 6-phosphate; GDP-6-deoxy-D-talose; L-Fucose 1-phosphate; L-Rhamnono-1,4-lactone; GDP-6-deoxy-D-mannose; beta-D-Fructose 2-phosphate; 2-Dehydro-3-deoxy-L-fuconate; 2-Dehydro-3-deoxy-L-rhamnonate; (beta-D-Mannuronate)n; Oligouronide with 4-deoxy-alpha-L-erythro-hex-4-enopyranuronosyl group; ADP-mannose; 2-(alpha-D-Mannosyl)-3-phosphoglycerate; 2-O-(alpha-D-Mannosyl)-D-glycerate; L-Fucono-1,5-lactone; D-Allulose 6-phosphate; 2,4-Diketo-3-deoxy-L-fuconate; beta-L-Fucopyranose

Modules complete in this genome
GDP-Man biosynthesis, Man => GDP-Man (M01015)
GDP-Man biosynthesis, Fru-6P => GDP-Man (M01000)

Related pathways
Glycolysis / Gluconeogenesis; Galactose metabolism; Ascorbate and aldarate metabolism; N-Glycan biosynthesis; Amino sugar and nucleotide sugar metabolism; Pyruvate metabolism
